CDP-diacylglycerol biosynthesis in Trichophyton verrucosum HKI 0517

Class: Phospholipid metabolism. Proteins placed by automatic annotation (unreviewed entries).

Sub-pathway: CDP-diacylglycerol from sn-glycerol 3-phosphate
Step 3 of 3: phosphatidate cytidylyltransferase (EC 2.7.7.41). Genes: TRV_06025 (D4DFS4)
  a 1,2-diacyl-sn-glycero-3-phosphate + CTP + H(+) = a CDP-1,2-diacyl-sn-glycerol + diphosphate [RHEA:16229]

Not placed at a step:
Other members. Genes: TRV_00930 (D4D1I0)
